Oxidative phosphorylation in Lasiotocus choanura

Class: Energy metabolism. Proteins placed by automatic annotation (unreviewed entries).

Member: cytochrome-c oxidase (EC 7.1.1.9). Genes: COI (A0A859IAU3), COX1 (A0A894JWD7)
  4 Fe(II)-[cytochrome c] + O2 + 8 H(+)(in) = 4 Fe(III)-[cytochrome c] + 2 H2O + 4 H(+)(out) [RHEA:11436]
